One subsystem of Gudongella_oleilytica_strain_W6 (FreilichLab/Supplementary_methanogenesis), a genome-scale metabolic model of Gudongella oleilytica: 7 reactions and 7 genes.
The model file names no subsystems; reactions are grouped by the subsystem or pathway that their identifiers have in BiGG, VMH, KEGG or MetaCyc, so a group may be only a fragment of its pathway.

1. 3 oxopropanoate NADP plus oxidoreductase CoA malonylating, EC 1.2.1.-, 1.2.1.18, 1.2.1.75
   3-Oxopropanoate + CoA + NADP <=> NADPH + Malonyl-CoA + H+  (cytosol_0)
   Genes: fig_6666666_941699_peg_232

2. Malonyl CoA pyruvate carboxytransferase, EC 2.1.3.1
   Malonyl-CoA + Pyruvate <=> Acetyl-CoA + Oxaloacetate  (cytosol_0)
   Genes: fig_6666666_941699_peg_777

3. (S)-2-Methyl-3-oxopropanoyl-CoA:pyruvate carboxyltransferase, EC 2.1.3.1
   D-methylmalonyl-CoA + Pyruvate <=> Propionyl-CoA + Oxaloacetate  (cytosol_0)
   Genes: fig_6666666_941699_peg_777

4. 2-Hydroxybutyrate:NAD+ oxidoreductase, EC 1.1.1.27
   NAD + 2-Hydroxybutyrate <=> NADH + H+ + 2-Oxobutyrate  (cytosol_0)
   Genes: fig_6666666_941699_peg_1527 or fig_6666666_941699_peg_557 or fig_6666666_941699_peg_1472

5. propanoyl CoA formate C propanoyltransferase, EC 2.3.1.-, 2.3.1.54
   CoA + 2-Oxobutyrate => Propionyl-CoA + Formate  (cytosol_0)

6. glycerone phosphate phosphate lyase methylglyoxal forming, EC 4.2.3.3
   Glycerone-phosphate => 2-Oxopropanal + Phosphate + H+  (cytosol_0)
   Genes: fig_6666666_941699_peg_979

7. ATP propanoate phosphotransferase, EC 2.7.2.1, 2.7.2.15
   ATP + Propionate + H+ <=> Propionyl phosphate + ADP  (cytosol_0)
   Genes: fig_6666666_941699_peg_1112

Genes: fig_6666666_941699_peg_777, fig_6666666_941699_peg_232, fig_6666666_941699_peg_1527, fig_6666666_941699_peg_557, fig_6666666_941699_peg_1472, fig_6666666_941699_peg_979, fig_6666666_941699_peg_1112

Subsystem: Propanoate metabolism